Cobalamine/B12 biosynthesis in Halorhodospira halophila SL1

Genome GCF_000015585.1 (Gammaproteobacteria); 20 of 24 orthologous groups present.

- CysG, Uroporphyrinogen-III C-methyltransferase (COG0007; EC 2.1.1.107): HHAL_RS06800 (WP_011814132.1, 484 aa), HHAL_RS09770 (WP_011814719.1, 495 aa)
  uroporphyrinogen III + 2 S-adenosyl-L-methionine = precorrin-2 + 2 S-adenosyl-L-homocysteine + H(+)
- CobF, Precorrin-2 methylase (COG2243; EC 2.1.1.130): HHAL_RS06820 (WP_011814136.1, 250 aa)
  precorrin-2 + S-adenosyl-L-methionine = precorrin-3A + S-adenosyl-L-homocysteine + H(+)
- CobJ, Precorrin-3B methylase (COG1010; EC 2.1.1.131): HHAL_RS13040 (WP_011814133.1, 435 aa)
  precorrin-3B + S-adenosyl-L-methionine = precorrin-4 + S-adenosyl-L-homocysteine + 3 H(+)
- CobM, Precorrin-4 methylase (COG2875; EC 2.1.1.133;EC 2.1.1.271): HHAL_RS06840 (WP_011814140.1, 259 aa)
  precorrin-4 + S-adenosyl-L-methionine = precorrin-5 + S-adenosyl-L-homocysteine; Co-precorrin-4 + S-adenosyl-L-methionine = Co-precorrin-5A + S-adenosyl-L-homocysteine + H(+)
- CobK, Precorrin-6x reductase (COG2099; EC 1.3.1.54): HHAL_RS09740 (WP_011814713.1, 253 aa)
  precorrin-6B + NADP(+) = precorrin-6A + NADPH + 2 H(+)
- CobL, Precorrin-6B methylase 1 (COG2241; EC 2.1.1.132): HHAL_RS06825 (WP_011814137.1, 431 aa)
  precorrin-6B + 2 S-adenosyl-L-methionine = precorrin-8X + 2 S-adenosyl-L-homocysteine + CO2 + 3 H(+)
- CobL, Precorrin-6B methylase 2 (COG2242; EC 2.1.1.132): HHAL_RS06825 (WP_011814137.1, 431 aa)
  precorrin-6B + 2 S-adenosyl-L-methionine = precorrin-8X + 2 S-adenosyl-L-homocysteine + CO2 + 3 H(+)
- CobH, Precorrin-8X methylmutase CbiC/CobH (COG2082; EC 5.4.99.61): HHAL_RS06830 (WP_011814138.1, 222 aa)
  precorrin-8X + 3 H(+) = hydrogenobyrinate
- CobB, Cobyrinic acid a,c-diamide synthase (COG1797; EC 6.3.5.9;EC6.3.5.11): HHAL_RS09650 (WP_041595618.1, 420 aa), HHAL_RS09920 (WP_011814749.1, 466 aa)
  hydrogenobyrinate + 2 L-glutamine + 2 ATP + 2 H2O = hydrogenobyrinate a,c-diamide + 2 L-glutamate + 2 ADP + 2 phosphate + 2 H(+); cob(II)yrinate + 2 L-glutamine + 2 ATP + 2 H2O = cob(II)yrinate a,c diamide + 2 L-glutamate + 2 ADP + 2 phosphate + 2 H(+)
- CobN, Cobalamin biosynthesis protein CobN, Mg-chelatase (COG1429; EC 6.6.1.2): HHAL_RS08230 (WP_011814421.1, 1249 aa)
  hydrogenobyrinate a,c-diamide + Co(2+) + ATP + H2O = cob(II)yrinate a,c diamide + ADP + phosphate + 5 H(+)
- BtuR, ATP:corrinoid adenosyltransferase (COG2109; EC 2.5.1.17): HHAL_RS09645 (WP_011814694.1, 202 aa)
  (1) 2 cob(II)alamin + reduced [electron-transfer flavoprotein] + 2 ATP = 2 adenosylcob(III)alamin + 2 triphosphate + oxidized [electron-transfer flavoprotein] + 3 H(+). (2) 2 cob(II)yrinate a,c diamide + reduced [electron-transfer flavoprotein] + 2 ATP = 2 adenosylcob(III)yrinate a,c-diamide + 2 triphosphate + oxidized [electron-transfer flavoprotein] + 3 H(+)
- PduO, Cob(II)alamin adenosyltransferase (COG2096; EC 2.5.1.17): HHAL_RS09730 (WP_011814711.1, 189 aa)
  (1) 2 cob(II)alamin + reduced [electron-transfer flavoprotein] + 2 ATP = 2 adenosylcob(III)alamin + 2 triphosphate + oxidized [electron-transfer flavoprotein] + 3 H(+). (2) 2 cob(II)yrinate a,c diamide + reduced [electron-transfer flavoprotein] + 2 ATP = 2 adenosylcob(III)yrinate a,c-diamide + 2 triphosphate + oxidized [electron-transfer flavoprotein] + 3 H(+)
- CobQ, Cobyric acid synthase (COG1492; EC 6.3.5.10): HHAL_RS09640 (WP_041595163.1, 476 aa)
  adenosylcob(III)yrinate a,c-diamide + 4 L-glutamine + 4 ATP + 4 H2O = adenosylcob(III)yrate + 4 L-glutamate + 4 ADP + 4 phosphate + 4 H(+)
- CbiB, Cobalamin biosynthesis protein CobD/CbiB (COG1270; EC 6.3.1.10): HHAL_RS09380 (WP_011814643.1, 308 aa)
  (1) (R)-1-aminopropan-2-yl phosphate + adenosylcob(III)yrate + ATP = adenosylcob(III)inamide phosphate + ADP + phosphate + H(+). (2) (R)-1-aminopropan-2-ol + adenosylcob(III)yrate + ATP = adenosylcob(III)inamide + ADP + phosphate + H(+)
- CobU, Adenosyl cobinamide kinase/adenosyl cobinamide phosphate guanylyltransferase (COG2087; EC 2.7.7.62;EC 2.7.1.156): HHAL_RS09360 (WP_011814639.1, 178 aa)
  adenosylcob(III)inamide phosphate + GTP + H(+) = adenosylcob(III)inamide-GDP + diphosphate; (1) adenosylcob(III)inamide + GTP = adenosylcob(III)inamide phosphate + GDP + H(+). (2) adenosylcob(III)inamide + ATP = adenosylcob(III)inamide phosphate + ADP + H(+)
- CobS, Cobalamin synthase CobS (adenosylcobinamide-GDP ribazoletransferase) (COG0368; EC 2.7.8.26): HHAL_RS09375 (WP_011814642.1, 250 aa)
  (1) alpha-ribazole + adenosylcob(III)inamide-GDP = adenosylcob(III)alamin + GMP + H(+). (2) alpha-ribazole 5'-phosphate + adenosylcob(III)inamide-GDP = adenosylcob(III)alamin 5'-phosphate + GMP + H(+)
- SirB, Sirohydrochlorin ferrochelatase (COG2138; EC 4.99.1.3): HHAL_RS06835 (WP_011814139.1, 274 aa)
  (1) Co-sirohydrochlorin + 2 H(+) = sirohydrochlorin + Co(2+). (2) Co-precorrin-2 + 3 H(+) = precorrin-2 + Co(2+)
- CbiG, Cobalt-precorrin 5A hydrolase (COG2073; EC 3.7.1.12): HHAL_RS06810 (WP_011814134.1, 132 aa), HHAL_RS06815 (WP_011814135.1, 246 aa)
  Co-precorrin-5A + H2O = Co-precorrin-5B + acetaldehyde + H(+)
- CbiD, Cobalt-precorrin-5B methyltransferase (COG1903; EC 2.1.1.195): HHAL_RS09750 (WP_011814715.1, 373 aa)
  Co-precorrin-5B + S-adenosyl-L-methionine = Co-precorrin-6A + S-adenosyl-L-homocysteine
- CobT, NaMN:DMB phosphoribosyltransferase (COG2038; EC 2.4.2.21): HHAL_RS09365 (WP_011814640.1, 360 aa)
  5,6-dimethylbenzimidazole + nicotinate beta-D-ribonucleotide = alpha-ribazole 5'-phosphate + nicotinate + H(+)
Not found in this genome: CobT2 (COG4547), CobY (COG2266), CbiK (COG4822), CbiZ (COG1865)
